One subsystem of EMBL GEMs Mycobacterium obuense DSM 44075, a genome-scale metabolic model of Mycobacterium obuense DSM 44075: 11 reactions and 17 genes.
The model file names no subsystems; reactions are grouped by the subsystem or pathway that their identifiers have in BiGG, VMH, KEGG or MetaCyc, so a group may be only a fragment of its pathway.

reaction | equation | compartment | EC | gene rule | PMID
Acetate kinase | Acetate + ATP ⇌ Acetyl phosphate + ADP | cytosol | 2.7.2.15 | WP_048423489.1 | -
Phosphotransacetylase | Acetyl-CoA + Phosphate ⇌ Acetyl phosphate + CoA | cytosol | 2.3.1.8 | WP_082133459.1 | -
Acetyl-CoA synthetase | Acetate + ATP + CoA → Acetyl-CoA + AMP + Diphosphate | cytosol | 6.2.1.1 | WP_048421862.1 or WP_048422600.1 or WP_073682373.1 | -
Acetaldehyde dehydrogenase (acetylating) | Acetaldehyde + CoA + NAD+ ⇌ Acetyl-CoA + H+ + NADH | cytosol | 1.2.1.10 | WP_048421811.1 or WP_048422533.1 or WP_048425344.1 | -
Acetaldehyde dehydrogenase | Acetyl-CoA + 2 H+ + 2 NADH → CoA + Ethanol + 2 NAD+ | cytosol | - | WP_048422533.1 | -
Alcohol dehydrogenase (ethanol) | Ethanol + NAD+ ⇌ Acetaldehyde + H+ + NADH | cytosol | 1.1.1.71 | WP_046364053.1 or WP_048421848.1 or WP_048422533.1 or WP_048422574.1 or WP_048423900.1 or WP_048424390.1 or WP_048424685.1 | -
Alcohol dehydrogenase  reverse rxn  acetaldehyde   ethanol | Acetaldehyde + H+ + NADH → Ethanol + NAD+ | cytosol | 1.1.1.71 | WP_048422533.1 or WP_048424390.1 or WP_048424685.1 | -
(S)-Malate:(acceptor) oxidoreductase | FAD + L-Malate → FADH2 + Oxaloacetate | cytosol | 1.1.5.4 | WP_046365944.1 | -
D-Lactaldehyde NAD+ oxidoreductase (glutathione-formylating) | Reduced glutathione + D-Lactaldehyde + NAD+ ⇌ H+ + (R)-S-Lactoylglutathione + NADH | cytosol | - | WP_048421848.1 or WP_048423900.1 | -
L LACD | L-Lactate + 2 Ferricytochrome c → Pyruvate + 2 Ferrocytochrome c C42H53FeN8O6S2 | cytosol | - | WP_046361117.1 | -
Pyruvate decarboxylase | H+ + Pyruvate → Acetaldehyde + CO2 | cytosol | 4.1.1.1 | WP_048424946.1 | -

Genes: WP_048421811.1, WP_048422533.1, WP_048425344.1, WP_048423489.1, WP_048421862.1, WP_048422600.1, WP_073682373.1, WP_048424390.1, WP_048424685.1, WP_046364053.1, WP_048421848.1, WP_048422574.1, WP_048423900.1, WP_046365944.1, WP_046361117.1, WP_082133459.1, WP_048424946.1

Subsystem: Pyruvate metabolism